Organism: Marinobacter zhejiangensis. Proteins placed by automatic annotation (unreviewed entries).

Sub-pathway: UDP-N-acetyl-alpha-D-glucosamine from N-acetyl-alpha-D-glucosamine 1-phosphate
Step 1 of 1: UDP-N-acetylglucosamine diphosphorylase (EC 2.7.7.23); glucosamine-1-phosphate N-acetyltransferase (EC 2.3.1.157). Genes: glmU (SAMN04487963_0591, A0A1I4LQV8)
  N-acetyl-alpha-D-glucosamine 1-phosphate + UTP + H(+) = UDP-N-acetyl-alpha-D-glucosamine + diphosphate [RHEA:13509]
  alpha-D-glucosamine 1-phosphate + acetyl-CoA = N-acetyl-alpha-D-glucosamine 1-phosphate + CoA + H(+) [RHEA:13725]

Pathway: UDP-N-acetyl-alpha-D-glucosamine biosynthesis (nucleotide-sugar biosynthesis) in Marinobacter zhejiangensis.
